A KEGG organism pathway
Organism: Paracoccidioides brasiliensis (Eukaryotes > Fungi > Ascomycetes > Eurotiomycetes)
The steps and any description are KEGG's general ones. This genome's genes are matched to them by orthology.

[Reaction sequence 1 (genes listed for only part of it)]
1) 1-Phosphatidyl-D-myo-inositol => (GlcNAc)1 (Ino-P)1. UDP-N-acetyl-D-glucosamine + 1-Phosphatidyl-D-myo-inositol <=> UDP + G00143 (R05916, EC 2.4.1.198). Catalysed by phosphatidylinositol N-acetylglucosaminyltransferase subunit A: PADG_06566; phosphatidylinositol N-acetylglucosaminyltransferase subunit H: PADG_00782; phosphatidylinositol N-acetylglucosaminyltransferase subunit C: PADG_03349; phosphatidylinositol N-acetylglucosaminyltransferase subunit Q: PADG_08182; phosphatidylinositol N-acetylglucosaminyltransferase subunit P: PADG_02394; dolichol phosphate-mannose biosynthesis regulatory protein: PADG_07761.
2) (GlcNAc)1 (Ino-P)1 => (GlcN)1 (Ino-P)1. G00143 + H2O <=> G00144 + Acetate (R05917, EC 3.5.1.89). Catalysed by N-acetylglucosaminylphosphatidylinositol deacetylase: PADG_05666.
3) (GlcN)1 (Ino-P)1 => (GlcN)1 (Ino(acyl)-P)1. G00144 + Palmitoyl-CoA <=> G00145 + CoA (R05918, EC 2.3.-.-). Catalysed by glucosaminylphosphatidylinositol acyltransferase: PADG_06808.
4) (GlcN)1 (Ino(acyl)-P)1 => (GlcN)1 (Ino(acyl)-P)1 (Man)1. Dolichyl phosphate D-mannose + G00145 <=> Dolichyl phosphate + G00146 (R05919, EC 2.4.1.-). Catalysed by GPI mannosyltransferase 1 subunit M: PADG_08571.
5) (GlcN)1 (Ino(acyl)-P)1 (Man)1 <=> (GlcN)1 (Ino(acyl)-P)1 (Man)2. Reaction R12350. No gene is listed for this step.
6) (GlcN)1 (Ino(acyl)-P)1 (Man)2 <=> (GlcN)1 (Ino(acyl)-P)1 (Man)2 (EtN)1 (P)1. G13128 + Phosphatidylethanolamine <=> G00148 + 1,2-Diacyl-sn-glycerol (R12351, EC 2.7.-.-). Catalysed by GPI ethanolamine phosphate transferase 1: PADG_08657.
7) (GlcN)1 (Ino(acyl)-P)1 (Man)2 (EtN)1 (P)1 => (GlcN)1 (Ino(acyl)-P)1 (Man)3 (EtN)1 (P)1. Dolichyl phosphate D-mannose + G00148 <=> Dolichyl phosphate + G00149 (R05922, EC 2.4.1.-). Catalysed by GPI mannosyltransferase 3: PADG_01327.
8) (GlcN)1 (Ino(acyl)-P)1 (Man)3 (EtN)1 (P)1 => (GlcN)1 (Ino(acyl)-P)1 (Man)3 (EtN)2 (P)2. Phosphatidylethanolamine + G00149 <=> 1,2-Diacyl-sn-glycerol + G13044 (R08107, EC 2.7.-.-). Catalysed by GPI ethanolamine phosphate transferase 2/3 subunit F: PADG_11574; GPI ethanolamine phosphate transferase 3 subunit O: PADG_04786.
9) (GlcN)1 (Ino(acyl)-P)1 (Man)3 (EtN)2 (P)2 => (GlcN)1 (Ino(acyl)-P)1 (Man)3 (EtN)3 (P)3. Phosphatidylethanolamine + G13044 <=> 1,2-Diacyl-sn-glycerol + G13152 (R12702, EC 2.7.-.-). Catalysed by GPI ethanolamine phosphate transferase 2/3 subunit F: PADG_11574; ethanolamine phosphate transferase 2 subunit G: PADG_08058.

[Reaction sequence 2 (genes listed for only part of it)]
1) C22970 => C22971. C22970 + H2O <=> C22971 + Hexadecanoic acid (R13398, EC 3.-.-.-). Catalysed by GPI inositol-deacylase: PADG_07089.
2) C22971 => C22963. C22971 + H2O <=> C22963 + Ethanolamine phosphate (R13399, EC 3.1.-.-). Catalysed by ethanolamine phosphate phosphodiesterase: PADG_04133, PADG_04448.
3) C22963 => C22964. C22963 + H2O <=> C22964 + Unsaturated fatty acid (R13394, EC 3.1.1.-). Catalysed by post-GPI attachment to proteins factor 3: PADG_00603.
4) C22964 => C22965. Reaction R13396. No gene is listed for this step.

[Further reactions]
* Dolichyl phosphate D-mannose + (GlcN)1 (Ino(acyl)-P)1 (Man)3 (EtN)1 (P)1 => (GlcN)1 (Ino(acyl)-P)1 (Man)4 (EtN)1 (P)1. Dolichyl phosphate D-mannose + G00149 <=> Dolichyl phosphate + G00140 (R07129, EC 2.4.1.-). Catalysed by GPI mannosyltransferase 4: PADG_05838.
* (GlcN)1 (Ino(acyl)-P)1 (Man)4 (EtN)1 (P)1 + Phosphatidylethanolamine => (GlcN)1 (Ino(acyl)-P)1 (Man)4 (EtN)2 (P)2. Phosphatidylethanolamine + G00140 <=> 1,2-Diacyl-sn-glycerol + G00141 (R05923, EC 2.7.-.-). Catalysed by GPI ethanolamine phosphate transferase 2/3 subunit F: PADG_11574; GPI ethanolamine phosphate transferase 3 subunit O: PADG_04786.
* (GlcN)1 (Ino(acyl)-P)1 (Man)4 (EtN)2 (P)2 + Phosphatidylethanolamine => (GlcN)1 (Ino(acyl)-P)1 (Man)4 (EtN)3 (P)3. Phosphatidylethanolamine + G00141 <=> 1,2-Diacyl-sn-glycerol + G00151 (R05924, EC 2.7.-.-). Catalysed by GPI ethanolamine phosphate transferase 2/3 subunit F: PADG_11574; ethanolamine phosphate transferase 2 subunit G: PADG_08058.
* C22972 => Hexadecanoic acid + C22966. C22972 + H2O <=> C22966 + Hexadecanoic acid (R12687, EC 3.-.-.-). Catalysed by GPI inositol-deacylase: PADG_07089.

[Other genes on the map]
* PADG_04876: rhomboid protein 2 [K05289]
* PADG_06688: GPI-anchor transamidase [K05290]
* PADG_01260: GPI-anchor transamidase GPI17 [K05291]
* PADG_08703: GPI-anchor transamidase subunit GPI16 [K05292]
* PADG_03052: GPI-anchor transamidase subunit GAB1 [K05293]

The pathway described above: Glycosylphosphatidylinositol (GPI)-anchor biosynthesis - Paracoccidioides brasiliensis
KEGG pathway pbn00563
Class: Metabolism > Glycan biosynthesis and metabolism
